2172536.3 (emmamglass/ProbioticsAndWomensHealth): Arginine and proline metabolism
Organism: Solilutibacter oculi
25 reactions and 24 genes.
The model file names no subsystems; reactions are grouped by the subsystem or pathway that their identifiers have in BiGG, VMH, KEGG or MetaCyc, so a group may be only a fragment of its pathway.
Gene identifiers with a prefix, such as lue:DCD74_00020, appear to be sequence matches in KEGG and can belong to other species.

1. 2-N-acetyl-L-ornithine:2-oxoglutarate 5-aminotransferase, EC 2.6.1.11
   N-Acetylornithine + 2-Oxoglutarate ⇌ 2-Acetamido-5-oxopentanoate + L-Glutamate  (cytosol)
   Genes: lue:DCD74_00020 or fau:Fraau_0510

2. Amino-Acid N-Acetyltransferase, EC 2.3.1.1
   Acetyl-CoA + L-Glutamate → CoA + H+ + N-Acetyl-L-glutamate  (cytosol)
   Genes: lue:DCD74_05330 or brx:BH708_05450 or aex:Astex_3822 or bfz:BAU07_09220

3. ACETYLGLUTKIN-RXN, EC 2.7.2.8
   N-Acetyl-L-glutamate + ATP ⇌ n-acetylglutamyl-phosphate + ADP  (cytosol)
   Genes: lue:DCD74_05330

4. N-Acetyl-G-Glutamyl-Phosphate Reductase, Irreversible, Mitochondrial, EC 1.2.1.38
   NADPH + H+ + n-acetylglutamyl-phosphate ⇌ NADP + Phosphate + 2-Acetamido-5-oxopentanoate  (cytosol)
   Genes: lue:DCD74_05325

5. L-erythro-4-Hydroxyglutamate:2-oxoglutarate aminotransferase, EC 2.6.1.1, 2.6.1.23
   (2S,4R)-2-amino-4-hydroxypentanedioate + 2-Oxoglutarate ⇌ (2R)-2-hydroxy-4-oxopentanedioate + L-Glutamate  (cytosol)
   Genes: lue:DCD74_01705

6. L-Glutamate 5-semialdehyde:NAD+ oxidoreductase, EC 1.2.1.88, 1.5.1.12
   L-Glutamate5-semialdehyde + H2O + NAD ⇌ NADH + L-Glutamate + 2 H+  (cytosol)
   Genes: lue:DCD74_09330

7. 4-Guanidinobutanamide amidohydrolase, EC 3.5.1.4
   4-Guanidinobutanamide + H2O → 4-Guanidinobutanoate + NH3  (cytosol)
   Genes: lagg:B0E33_10030 or vei:Veis_0353

8. rxn05124, EC 1.4.3.-, 1.4.3.M3
   gamma-L-Glutamylputrescine + H2O + O2 → gamma-glutamyl-gamma-butyraldehyde + NH3 + H2O2  (cytosol)
   Genes: yan:AYJ57_10610

9. L-erythro-4-Hydroxyglutamate:NAD+ oxidoreductase, EC 1.5.1.12, 1.5.99.8
   4-Hydroxy-L-glutamate + NADH + 2 H+ ⇌ L-4-Hydroxyglutamatesemialdehyde + H2O + NAD  (cytosol)
   Genes: lue:DCD74_09330

10. N4-Acetylaminobutanal:NAD+ oxidoreductase, EC 1.2.1.3
   N4-Acetylaminobutanal + H2O + NAD ⇌ 4-Acetamidobutanoate + NADH + 2 H+  (cytosol)
   Genes: lue:DCD74_03085 or bxe:Bxe_A0172

11. 4-Aminobutyraldehyde:NAD+ oxidoreductase, EC 1.2.1.3
   4-Aminobutanal + H2O + NADP ⇌ GABA + NADPH + 2 H+  (cytosol)
   Genes: lue:DCD74_03085 or bxe:Bxe_A0172

12. 1-pyrroline dehydrogenase, EC 1.2.1.-, 1.2.1.19, 1.2.1.3
   H2O + NAD + 4-Aminobutanal ⇌ NADH + 2 H+ + GABA  (cytosol)
   Genes: lue:DCD74_03085 or bxe:Bxe_A0172

13. 2-N-acetyl-L-ornithine amidohydrolase, EC 3.5.1.14, 3.5.1.16
   H2O + N-Acetylornithine ⇌ Acetate + Ornithine  (cytosol)
   Genes: lue:DCD74_05335

14. N-acetyl-L-citrulline amidohydrolase, EC 3.5.1.16
   N-Acetyl-L-citrulline + H2O ⇌ Acetate + Citrulline  (cytosol)
   Genes: lue:DCD74_05335

15. Carbamoyl-phosphate:L-ornithine carbamoyltransferase, EC 2.1.3.3
   Ornithine + Carbamoylphosphate → Citrulline + Phosphate + H+  (cytosol)
   Genes: csci:HDCHBGLK_00892

16. ARGINASE-RXN, EC 3.5.3.1
   H2O + L-Arginine ⇌ Urea + Ornithine  (cytosol)
   Genes: lue:DCD74_08735

17. ARGDC, EC 4.1.1.19
   L-Arginine + H+ ⇌ CO2 + Agmatine  (cytosol)
   Genes: lue:DCD74_09475

18. AGMATINE-DEIMINASE-RXN, EC 3.5.3.12
   Agmatine + H2O → N-Carbamoylputrescine + NH3  (cytosol)
   Genes: gsu:GSU1028

19. N-Carbamoylputrescine amidohydrolase, EC 3.5.1.53
   N-Carbamoylputrescine + H2O + 2 H+ → CO2 + NH3 + Putrescine  (cytosol)
   Genes: lue:DCD74_04420

20. Acetyl-Coa:Putrescine N-Acetyltransferase, EC 2.3.1.57
   Putrescine + Acetyl-CoA → N-Acetylputrescine + CoA + H+  (cytosol)
   Genes: hsi:BOX17_02570 or lue:DCD74_06120

21. 1-pyrroline-5-carboxylate reductase, EC 1.5.1.2
   L-Proline + NADP ⇌ NADPH + 2 H+ + 1-Pyrroline-5-carboxylate  (cytosol)
   Genes: lue:DCD74_00815

22. 1-pyrroline-5-carboxylate reductase, EC 1.5.1.2
   NAD + L-Proline ⇌ NADH + 2 H+ + 1-Pyrroline-5-carboxylate  (cytosol)
   Genes: lue:DCD74_00815

23. HPROa, EC 1.5.1.2
   trans-4-Hydroxy-L-proline + NAD ⇌ 3-Hydroxy-L-1-pyrroline-5-carboxylate + NADH + 2 H+  (cytosol)
   Genes: lue:DCD74_00815

24. L-hydroxyproline dehydrogenase (NADP), EC 1.5.1.2
   NADP + trans-4-Hydroxy-L-proline ⇌ NADPH + 2 H+ + 3-Hydroxy-L-1-pyrroline-5-carboxylate  (cytosol)
   Genes: lue:DCD74_00815

25. carbamoyl-phosphate:N2-acetyl-L-ornithine carbamoyltransferase, EC 2.1.3.9
   Carbamoylphosphate + N-Acetylornithine → N-Acetyl-L-citrulline + Phosphate + H+  (cytosol)
   Genes: lue:DCD74_05345

Genes: lue:DCD74_00020, fau:Fraau_0510, lue:DCD74_05330, brx:BH708_05450, aex:Astex_3822, bfz:BAU07_09220, gsu:GSU1028, lagg:B0E33_10030, vei:Veis_0353, hsi:BOX17_02570, lue:DCD74_06120, yan:AYJ57_10610, lue:DCD74_01705, lue:DCD74_09330, csci:HDCHBGLK_00892, lue:DCD74_03085, bxe:Bxe_A0172, lue:DCD74_05335, lue:DCD74_05325, lue:DCD74_09475, lue:DCD74_00815, lue:DCD74_04420, lue:DCD74_08735, lue:DCD74_05345